Oxidative phosphorylation in Sepia officinalis

Class: Energy metabolism. Proteins placed by automatic annotation (unreviewed entries).

Member: cytochrome-c oxidase (EC 7.1.1.9). Genes: COI (A6YBJ6), CO1 (Q2ABI8), A0A5J6YGE3, A0A5J6YGK6, A0A5J6YH48, A0A5J6YHU4, A0A5J6YID8, A0A5J6YIK9, A0A5J6YIU6
  4 Fe(II)-[cytochrome c] + O2 + 8 H(+)(in) = 4 Fe(III)-[cytochrome c] + 2 H2O + 4 H(+)(out) [RHEA:11436]
